RNA processing > organelle machinery > ribonuclease activities > endoribonuclease (YbeY)
Calamus simplicifolius, MapMan bin assignment (PLAZA 5.0)

Identifier: 16.11.1.9
Parent bin: RNA processing > organelle machinery > ribonuclease activities

Genes assigned to this bin (5):
CALSI_Maker00017216, CALSI_Maker00041586, CALSI_Maker00016323, CALSI_Maker00040536, CALSI_Maker00033654
